A KEGG organism pathway
Organism: Piezobacter thermophilus JCM 14636 (Prokaryotes > Bacteria > Alphaproteobacteria > Rhodobacterales)
Projected from a reference pathway through KEGG orthologs, so not all of it need apply to this organism.
Only part of this genome's gene assignments is listed here.

Reactions
* L-Methionine => S-Adenosyl-L-methionine. Orthophosphate + Diphosphate + S-Adenosyl-L-methionine <=> ATP + L-Methionine + H2O (R00177, EC 2.5.1.6). Catalysed by S-adenosylmethionine synthetase: metK (JCM14636_25900).

This pathway is Cysteine and methionine metabolism - Piezobacter thermophilus JCM 14636.
KEGG pathway pthr00270
Class: Metabolism > Amino acid metabolism

Cysteine and methionine are sulfur-containing amino acids. Cysteine is synthesized from serine through different pathways in different organism groups. In bacteria and plants, cysteine is converted from serine (via acetylserine) by transfer of hydrogen sulfide. In animals, methionine-derived homocysteine is used as sulfur source and its condensation product with serine (cystathionine) is converted to cysteine. Cysteine is metabolized to pyruvate in multiple routes. Methionine is an essential amino acid, which animals cannot synthesize. In bacteria and plants, methionine is synthesized from aspartate. S-Adenosylmethionine (SAM), synthesized from methionine and ATP, is a methyl group donor in many important transfer reactions including DNA methylation for regulation of gene expression. SAM may also be used to regenerate methionine in the methionine salvage pathway.
